# Biotin metabolism - Staphylococcus saprophyticus
KEGG pathway ssp00780
Organism: Staphylococcus saprophyticus (Prokaryotes > Bacteria > Bacilli > Staphylococcus)
The steps and any description are KEGG's general ones. This genome's genes are matched to them by orthology.
Class: Metabolism > Metabolism of cofactors and vitamins

Biotin (vitamin H or vitamin B7) is the essential cofactor of biotin-dependent carboxylases, such as pyruvate carboxylase and acetyl-CoA carboxylase. Mammals cannot synthesize biotin, while in bacteria, fungi, and plants it is synthesized from pimelate thioester through different pathways. In E. coli and many organisms, pimelate thioester is derived from malonyl-ACP. The pathway starts with the methylation to malonyl-ACP methyl ester, followed by the fatty acid chain elongation cycle to form pimeloyl-ACP methyl ester, which is then demethylated to form pimeloyl-ACP. Pimeloyl-ACP is converted to biotin through the final four steps in the biotin bicyclic ring assembly, which are conserved among biotin-producing organisms. In B. subtilis, biotin is derived from pimeloyl-ACP formed by oxidative cleavage of long-chain acyl-ACPs. Some bacteria synthesize biotin from pimeloyl-CoA derived from pimelate. Biotin is covalently attached to biotin-dependent carboxylase by biotin protein ligase, also known as holocarboxylase synthase in mammals, to form an active holocarboxylase. After degradation of the biotinylated carboxylase into biocytin, it is further degraded by biotinidase to release free biotin, which is recycled in holocarboxylase synthesis. Biotin is catabolized by beta-oxidation of the valeric acid side chain or oxidation of sulfur in the heterocyclic ring.

Pimeloyl-ACP biosynthesis, BioC-BioH pathway, malonyl-ACP => pimeloyl-ACP (module M00572, partly present)
(1) Malonyl-[acyl-carrier protein] => Malonyl-[acp] methyl ester. Reaction R09543. No gene is listed for this step.
(2) Malonyl-[acp] methyl ester => 3-Ketoglutaryl-[acp] methyl ester. Malonyl-[acp] methyl ester + Malonyl-[acyl-carrier protein] <=> 3-Ketoglutaryl-[acp] methyl ester + CO2 + Acyl-carrier protein (R10115, EC 2.3.1.179). Catalysed by 3-oxoacyl-[acyl-carrier-protein] synthase II: SSP1797.
(3) 3-Ketoglutaryl-[acp] methyl ester => 3-Hydroxyglutaryl-[acp] methyl ester. 3-Ketoglutaryl-[acp] methyl ester + NADPH + H+ <=> 3-Hydroxyglutaryl-[acp] methyl ester + NADP+ (R10116, EC 1.1.1.100). Catalysed by 3-oxoacyl-[acyl-carrier protein] reductase: SSP1485, SSP1530, SSP1538.
(4) 3-Hydroxyglutaryl-[acp] methyl ester => Enoylglutaryl-[acp] methyl ester. 3-Hydroxyglutaryl-[acp] methyl ester <=> Enoylglutaryl-[acp] methyl ester + H2O (R10117, EC 4.2.1.59). Catalysed by 3-hydroxyacyl-[acyl-carrier-protein] dehydratase: SSP0785.
(5) Enoylglutaryl-[acp] methyl ester => Glutaryl-[acp] methyl ester. Enoylglutaryl-[acp] methyl ester + NADPH + H+ <=> Glutaryl-[acp] methyl ester + NADP+ (R10118, EC 1.3.1.10). Catalysed by enoyl-[acyl-carrier protein] reductase I: SSP1774.
(6) Glutaryl-[acp] methyl ester => 3-Ketopimeloyl-[acp] methyl ester. Glutaryl-[acp] methyl ester + Malonyl-[acyl-carrier protein] <=> 3-Ketopimeloyl-[acp] methyl ester + CO2 + Acyl-carrier protein (R10119, EC 2.3.1.179). Catalysed by 3-oxoacyl-[acyl-carrier-protein] synthase II: SSP1797.
(7) 3-Ketopimeloyl-[acp] methyl ester => 3-Hydroxypimeloyl-[acp] methyl ester. 3-Ketopimeloyl-[acp] methyl ester + NADPH + H+ <=> 3-Hydroxypimeloyl-[acp] methyl ester + NADP+ (R10120, EC 1.1.1.100). Catalysed by 3-oxoacyl-[acyl-carrier protein] reductase: SSP1485, SSP1530, SSP1538.
(8) 3-Hydroxypimeloyl-[acp] methyl ester => Enoylpimeloyl-[acp] methyl ester. 3-Hydroxypimeloyl-[acp] methyl ester <=> Enoylpimeloyl-[acp] methyl ester + H2O (R10121, EC 4.2.1.59). Catalysed by 3-hydroxyacyl-[acyl-carrier-protein] dehydratase: SSP0785.
(9) Enoylpimeloyl-[acp] methyl ester => Pimeloyl-[acyl-carrier protein] methyl ester. Enoylpimeloyl-[acp] methyl ester + NADPH + H+ <=> Pimeloyl-[acyl-carrier protein] methyl ester + NADP+ (R10122, EC 1.3.1.10). Catalysed by enoyl-[acyl-carrier protein] reductase I: SSP1774.
(10) Pimeloyl-[acyl-carrier protein] methyl ester => Pimeloyl-[acyl-carrier protein]. Reaction R09725. No gene is listed for this step.

Further reactions
Biotin => Biotinyl-5'-AMP. ATP + Biotin <=> Diphosphate + Biotinyl-5'-AMP (R01074, EC 6.3.4.15). Catalysed by BirA family transcriptional regulator, biotin operon repressor / biotin---[acetyl-CoA-carboxylase] ligase: SSP1288.
Biotinyl-5'-AMP => Holo-[carboxylase]. Biotinyl-5'-AMP + Apo-[carboxylase] <=> AMP + Holo-[carboxylase] (R05145, EC 6.3.4.15). Catalysed by BirA family transcriptional regulator, biotin operon repressor / biotin---[acetyl-CoA-carboxylase] ligase: SSP1288.
